Ribosome biogenesis in eukaryotes - Halomonas alkalicola
KEGG pathway halw03008
Organism: Halomonas alkalicola (Prokaryotes > Bacteria > other Gammaproteobacteria > Halomonas)
The steps and any description are KEGG's general ones. This genome's genes are matched to them by orthology.
Only part of this genome's gene assignments is listed here.
Class: Genetic Information Processing > Translation

Genes:
* rnc (B6N23_03510): ribonuclease III [K03685; EC 3.1.26.3]
* orn (B6N23_14750): oligoribonuclease [K13288; EC 3.1.-.-]
